One subsystem of EMBL GEMs Streptomyces sulphureus DSM 40104, a genome-scale metabolic model of Streptomyces sulphureus DSM 40104: 6 reactions and 1 gene.
The model file names no subsystems; reactions are grouped by the subsystem or pathway that their identifiers have in BiGG, VMH, KEGG or MetaCyc, so a group may be only a fragment of its pathway.

1. 3 Hydroxyacyl ACPCoA Transacylase
   (R)-3-Hydroxydodecanoyl-[acyl-carrier protein] + Coenzyme A <=> Acyl carrier protein + (R)-3-Hydroxydodecanoyl-CoA  (cytosol)

2. 3 Hydroxyacyl ACPCoA Transacylase
   (R)-3-Hydroxytetradecanoyl-[acyl-carrier protein] + Coenzyme A <=> Acyl carrier protein + (R)-3-hydroxytetradecanoyl-coa  (cytosol)

3. 3 Hydroxyacyl ACPCoA Transacylase
   (R)-3-Hydroxyoctanoyl-[acyl-carrier protein] + Coenzyme A <=> Acyl carrier protein + (R)-Hydroxyoctanoyl-CoA  (cytosol)

4. 3R  3 Hydroxyacyl CoANADP oxidoreductase, EC 1.1.1.36
   3-Oxooctanoyl-CoA + H+ + Nicotinamide adenine dinucleotide phosphate - reduced <=> Nicotinamide adenine dinucleotide phosphate + (R)-Hydroxyoctanoyl-CoA  (cytosol)
   Genes: WP_019544759.1

5. 3R  3 Hydroxyacyl CoANADP oxidoreductase, EC 1.1.1.36
   3-Oxotetradecanoyl-CoA + H+ + Nicotinamide adenine dinucleotide phosphate - reduced <=> Nicotinamide adenine dinucleotide phosphate + (R)-3-hydroxytetradecanoyl-coa  (cytosol)
   Genes: WP_019544759.1

6. R  Hydroxyacyl CoANADP oxidoreductase
   3-Oxododecanoyl-CoA + H+ + Nicotinamide adenine dinucleotide phosphate - reduced <=> Nicotinamide adenine dinucleotide phosphate + (R)-3-Hydroxydodecanoyl-CoA  (cytosol)
   Genes: WP_019544759.1

Subsystem: PHAs Metabolism